Organism: Tumebacillus avium AR23208, genome GCF_002162355.1 (Bacilli); 6 of 37 orthologous groups of one pathway present.

- FlgN, Flagellar biosynthesis/type III secretory pathway chaperone FlgN (COG3418): CBW65_RS04640 (WP_087455826.1, 166 aa)
- MltE, Lytic murein transglycosylase or regulatory protein (may contain LysM/invasin domain), includes type III secretion system proteins IagB/IpgF/YsaH (COG0741): CBW65_RS00620 (WP_157721684.1, 196 aa), CBW65_RS25210 (WP_087458737.1, 207 aa)
- SctL, Flagellar biosynthesis/Type III secretion system stator protein FliH/YscL/OrgB/HrpE, SctL family (COG1317): CBW65_RS16960 (WP_157722008.1, 256 aa)
- SctN, Flagellar biosynthesis/Type III secretion system ATPase FliI/YscN/InvC/EscN, SctN family (COG1157): CBW65_RS16965 (WP_087457815.1, 441 aa)
- SctQ, Flagellar biosynthesis/Type III secretion system protein FliN/YscQ/SpaO/HrcQ, SctQ family (COG1886): CBW65_RS17015 (WP_087457824.1, 439 aa)
- YlqH, Type III secretion system substrate exporter, FlhB-like (COG2257): CBW65_RS16805 (WP_087457786.1, 91 aa)
Not found in this genome: LcrH (COG6021), LcrQ (COG6030), SctA (COG6009), SctB (COG6010), SctD (COG6011), SctE (COG5613), SctF (COG6012), SctG (COG3126), SctI (COG6013), SctJ (COG4669), SctK (COG6014), SctO (COG6015), SctP (COG6016), SctR (COG4790), SctS (COG4794), SctT (COG4791), SctU (COG4792), SctV (COG4789), SctW (COG6017), SycN (COG6023), TyeA (COG6024), YopE (COG6025), YopH (COG5599), YopM (COG4886), YopP (COG6026), YopR (COG6028), YopT (COG6029), YscB (COG6020), YscE (COG6019), YscG (COG6018), YscX (COG6022)

Pathway or system: Type III secretion system.
